(S)-allantoin degradation in Pseudomonas cavernicola

Class: Nitrogen metabolism. Proteins placed by automatic annotation (unreviewed entries).

Sub-pathway: (S)-ureidoglycolate from allantoate (aminidohydrolase route)
Step 1 of 1: allantoicase (EC 3.5.3.4). Genes: alc (D3879_17125, A0A418XB93)
  allantoate + H2O = (S)-ureidoglycolate + urea [RHEA:11016]

Not placed at a step:
Member: ureidoglycolate lyase (EC 4.3.2.3). Genes: allA (D3879_17130, A0A418XBG3)
  (S)-ureidoglycolate = urea + glyoxylate [RHEA:11304]
